A KEGG organism pathway
Organism: Paracoccus fistulariae (Prokaryotes > Bacteria > Alphaproteobacteria > Paracoccus)
Genes are placed on KEGG's reference pathway by orthology. The organism may not use every step.
Only part of this genome's gene assignments is listed here.

Reactions:
- 2,3-Dihydroxybenzoate => Catechol. 2,3-Dihydroxybenzoate <=> Catechol + CO2 (R00821, EC 4.1.1.46). Catalysed by 2,3-dihydroxybenzoate decarboxylase: JHX87_02885.
- Benzamide => Benzoate. Benzamide + H2O <=> Benzoate + Ammonia (R05590, EC 3.5.1.4). Catalysed by amidase: JHX87_00645.

The pathway described above: Aminobenzoate degradation - Paracoccus fistulariae
KEGG pathway pfis00627
Class: Metabolism > Xenobiotics biodegradation and metabolism
